# Protein translocation > chloroplast > thylakoid membrane Tat translocation system > component HCF106

Organism: Miscanthus sinensis
Source: MapMan bin assignment (PLAZA 5.0)

Genes assigned to this bin (2):
- Misin12G061200
- Misin11G056100

Identifier: 23.1.6.3
Parent bin: Protein translocation > chloroplast > thylakoid membrane Tat translocation system
